Chromatin organisation > organelle machinery > plastid nucleoid-associated activities > DNA-binding factor (PEND)
Zea mays, MapMan bin assignment (MapMan store resource 537)

Identifier: 12.7.2.1
Parent bin: Chromatin organisation > organelle machinery > plastid nucleoid-associated activities

Genes assigned to this bin (1):
- LOC100275620 (uncharacterized LOC100275620)
